UMP biosynthesis via de novo pathway in Branchiostoma belcheri

Class: Pyrimidine metabolism. Proteins placed by automatic annotation (unreviewed entries).

Sub-pathway: (S)-dihydroorotate from bicarbonate
Step 2 of 3: aspartate carbamoyltransferase (EC 2.1.3.2); carbamoyl-phosphate synthase (glutamine-hydrolyzing) (EC 6.3.5.5); dihydroorotase (EC 3.5.2.3); carbamoyl-phosphate synthase (ammonia) (EC 6.3.4.16); glutaminase (EC 3.5.1.2). Genes: LOC109481007 (A0A6P4ZCJ6)
  carbamoyl phosphate + L-aspartate = N-carbamoyl-L-aspartate + phosphate + H(+) [RHEA:20013]
  hydrogencarbonate + L-glutamine + 2 ATP + H2O = carbamoyl phosphate + L-glutamate + 2 ADP + phosphate + 2 H(+) [RHEA:18633]
  (S)-dihydroorotate + H2O = N-carbamoyl-L-aspartate + H(+) [RHEA:24296]
  hydrogencarbonate + NH4(+) + 2 ATP = carbamoyl phosphate + 2 ADP + phosphate + 2 H(+) [RHEA:18029]
  L-glutamine + H2O = L-glutamate + NH4(+) [RHEA:15889]

Sub-pathway: orotate from (S)-dihydroorotate (quinone route)
Step 1 of 1: dihydroorotate dehydrogenase (quinone) (EC 1.3.5.2). Genes: LOC109473561 (A0A6P4Z506)
  (S)-dihydroorotate + a quinone = orotate + a quinol [RHEA:30187]

Sub-pathway: UMP from orotate
Step 2 of 2: orotidine-5'-phosphate decarboxylase (EC 4.1.1.23); orotate phosphoribosyltransferase (EC 2.4.2.10). Genes: LOC109481688 (A0A6P5A0I9)
  orotidine 5'-phosphate + H(+) = UMP + CO2 [RHEA:11596]
  orotidine 5'-phosphate + diphosphate = orotate + 5-phospho-alpha-D-ribose 1-diphosphate [RHEA:10380]
